Phosphatidylinositol phosphate biosynthesis in Streptomyces mobaraensis

Class: Phospholipid metabolism. Proteins placed by automatic annotation (unreviewed entries).

Member. Genes: FRZ00_33225 (A0A5N5VYA6)
  a CDP-1,2-diacyl-sn-glycerol + 1D-myo-inositol 3-phosphate = a 1,2-diacyl-sn-glycero-3-phospho-(1D-myo-inositol-3-phosphate) + CMP + H(+) [RHEA:60504]
  1,2-di-(9Z-octadecenoyl)-sn-glycero-3-cytidine-5'-diphosphate + 1D-myo-inositol 3-phosphate = 1,2-di-(9Z-octadecenoyl)-sn-glycero-3-phospho-(1D-myo-inositol-3-phosphate) + CMP + H(+) [RHEA:61216]
